# Nitrotoluene degradation - Mangrovibacter phragmitis
KEGG pathway mphg00633
Organism: Mangrovibacter phragmitis (Prokaryotes > Bacteria > Enterobacteria > Mangrovibacter)
Derived from the reference map by orthology, which does not show that the pathway is active here.
Class: Metabolism > Xenobiotics biodegradation and metabolism

[Reactions]
  Trinitrotoluene => 4-Hydroxylamino-2,6-dinitrotoluene. Trinitrotoluene + 2 NADPH + 2 H+ <=> 4-Hydroxylamino-2,6-dinitrotoluene + 2 NADP+ + H2O (R08014, EC 1.-.-.-). Catalysed by nitroreductase: nfsA (MPHASIOC01_000547); nitroreductase / dihydropteridine reductase: nfsB (MPHASIOC01_001267); N-ethylmaleimide reductase: MPHASIOC01_001090.
  Trinitrotoluene => 4-Hydroxylamino-2,6-dinitrotoluene. Trinitrotoluene + 2 NADH + 2 H+ <=> 4-Hydroxylamino-2,6-dinitrotoluene + 2 NAD+ + H2O (R08017, EC 1.-.-.-). Catalysed by nitroreductase: nfsA; nitroreductase / dihydropteridine reductase: nfsB; N-ethylmaleimide reductase: MPHASIOC01_001090.
  Trinitrotoluene => 2-Hydroxylamino-4,6-dinitrotoluene. Trinitrotoluene + 2 NADH + 2 H+ <=> 2-Hydroxylamino-4,6-dinitrotoluene + 2 NAD+ + H2O (R08042, EC 1.-.-.-). Catalysed by nitroreductase: nfsA; nitroreductase / dihydropteridine reductase: nfsB; N-ethylmaleimide reductase: MPHASIOC01_001090.
